Efferocytosis - Nematolebias whitei (Rio pearlfish)
KEGG pathway nwh04148
Organism: Nematolebias whitei (Rio pearlfish) (Eukaryotes > Animals > Fishes > other Teleostei)
The steps and any description are KEGG's general ones. This genome's genes are matched to them by orthology.
Class: Cellular Processes > Transport and catabolism

## Interactions and regulation (reference wiring, genes placed by orthology)
  Key: -> activation, -| inhibition, => induced expression, =| repressed expression, --- binding, -+- dissociation, ..> indirect effect, -/- lost interaction, ... state change.
  casp3b/casp3a -> xkr9/xkr7a/119416754 [XKR4_6_7]
  casp3b/casp3a -| atp8a2 group (atp8a2, atp11c, atp11a, atp11b, 119419249 [ATP11])
  xkr9/xkr7a/119416754 [XKR4_6_7] --- bsg
  xkr9/xkr7a/119416754 [XKR4_6_7] ... Phosphatidylserine
  Phosphatidylserine --- mfge8b/119429510 [MFGE8]; gas6; pros1; 119425624 [ADGRB1]; stab1/stab2
  mfge8b/119429510 [MFGE8] --- itgav
  itgav --- itgb5/119421897 [ITGB3]/119423638 [ITGB3]
  itgb5/119421897 [ITGB3]/119423638 [ITGB3] --- ptk2aa/119409504 [PTK2]
  ptk2aa/119409504 [PTK2] phosphorylates bcar1
  bcar1 --- crkl/119411077 [CRK]/119419891 [CRK]
  crkl/119411077 [CRK]/119419891 [CRK] -> dock1 (binding/association)
  dock1 -> 119421630 [RAC1] group (119421630 [RAC1], 119423806 [RAC1], 119423916 [RAC1], 119423917 [RAC1])
  119421630 [RAC1] group -> abca7 group (abca7, abca1b, 119422387 [ABCA1], 119426037 [ABCA1])
  gas6 --- mertka; 119410806 [AXL]; tyro3
  mertka -> mapk1/mapk3 (indirect effect)
  mapk1/mapk3 => ptgs2b; atp2a1 group (atp2a1, atp2a1l, atp2a2b, 119414139 [ATP2A], 119420323 [ATP2A]) (indirect effect)
  ptgs2b -> Prostaglandin E2 (indirect effect)
  Prostaglandin E2 -> ptger2a/119413228 [PTGER4]/119429524 [PTGER4]
  ptger2a/119413228 [PTGER4]/119429524 [PTGER4] -> creb1b/119428635 [CREB1] (indirect effect)
  creb1b/119428635 [CREB1] => tgfb1a
  atp2a1 group -| camk2d1 group (camk2d1, camk2g2, camk2b1, camk2a, camk2d2, 119424051 [CAMK2], 119425070 [CAMK2]) (indirect effect)
  camk2d1 group phosphorylates mapk14b group (mapk14b, mapk12a, mapk14a, mapk13, mapk11, mapk12b, zgc:171775)
  mapk14b group phosphorylates mapkapk2a
  mapkapk2a ... alox5a (phosphorylation)
  119410806 [AXL] --- 119425793 [ELMO1]
  119425793 [ELMO1] --- dock1
  tyro3 --- 119425793 [ELMO1]
  pros1 --- mertka; tyro3
  119425624 [ADGRB1] --- 119425793 [ELMO1]
  stab1/stab2 --- gulp1a/119417181 [GULP1]
  gulp1a/119417181 [GULP1] -> 119421630 [RAC1] group
  atp8a2 group --- cdc50c/tmem30b/119427500 [TMEM30]
  atp8a2 group ... Phosphatidylserine
  ATP --- p2ry12/119410497 [P2RY2]/119411520 [P2RY6]
  UTP --- p2ry12/119410497 [P2RY2]/119411520 [P2RY6]
  Sphingosine 1-phosphate --- s1pr1
  s1pr1 -> nfatc2a group (nfatc2a, nfatc1, nfatc3a, nfatc4, 119411871 [NFATC2], 119409551 [NFATC1])
  nfatc2a group => hif1al/hif1aa/arnt
  hif1al/hif1aa/arnt => epoa
  epoa --- epor
  epor -> jak2b/119424606 [JAK2]
  jak2b/119424606 [JAK2] phosphorylates mapk1/mapk3
  mapk1/mapk3 -> cebpb
  cebpb => pparg
  pparg --- rxrbb/rxraa
  pparg => mertka; gas6; mfge8b/119429510 [MFGE8]; cd36
  thbs1b/119427410 [THBS1] --- cd36
  cd36 -> map2k1/map2k2a (indirect effect)
  map2k1/map2k2a phosphorylates mapk1/mapk3
  ano6 group (ano6, ano3, ano5a, ano5b, ano7, ano11, ano9b, 119428337 [ANO4]) ... Phosphatidylserine
  calr/calr3b --- 119412850 [LRP1]/119417620 [LRP1]; 119412729 [C1QA]/119412731 [C1QB]/119412730 [C1QG]
  119412729 [C1QA]/119412731 [C1QB]/119412730 [C1QG] --- 119412850 [LRP1]/119417620 [LRP1]; scarf1
  119412850 [LRP1]/119417620 [LRP1] --- gulp1a/119417181 [GULP1]
  scarf1 --- gulp1a/119417181 [GULP1]
  pecam1a/pecam1b --- pecam1a/pecam1b
  pecam1a/pecam1b -> ptpn6
  adam17b group (adam17b, adam17a, adam10a, adam9a, adam9b, si:ch1073-396h14.1, 119416346 [ADAM10]) -| mertka
  megf11/119425087 [MEGF10_11] --- 119412729 [C1QA]/119412731 [C1QB]/119412730 [C1QG]; gulp1a/119417181 [GULP1]
  119409662 [SIGLEC10] -> ptpn6; ptpn11b/ptpn11a
  rab5ab group (rab5ab, rab5aa, rab5b, rab5c, 119423665 [RAB5C]) --- tgfbrap1 group (tgfbrap1, vps8, vps11, vps16, vps18, vps33a)
  S-Adenosyl-L-methionine -> dnmt3ab/119418616 [DNMT3]
  dnmt3ab/119418616 [DNMT3] -| dusp7 group (dusp7, dusp2, dusp5, dusp16, 119416214 [DUSP2S], 119416787 [DUSP2S], si:ch211-195b15.8, 119424569 [DUSP2S]) (indirect effect)
  dusp7 group -| mapk1/mapk3
  NAD+ -> sirt1
  sirt1 -> pbx1a/119430680 [PBX1]
  pbx1a/119430680 [PBX1] => il10
  slc66a1 ... L-Arginine
  vps11 group (vps11, vps16, vps18, vps33a, vps39, vps41) --- rab7a/si:dkey-13a21.4/119412539 [RAB7A]
  lipf -> nr1h3; ppardb/pparg
  nr1h3 => abca7 group; tgfb1a
  pla2g15 -> ppardb/pparg

## Genes
  uqcrfs1 (119430204): cytochrome b-c1 complex subunit Rieske, mitochondrial [K00411; EC 7.1.1.8]
  alox5a (119418429): polyunsaturated fatty acid 5-lipoxygenase isoform X1 [K00461; EC 1.13.11.34]
  lipf (119423884): gastric triacylglycerol lipase [K01052; EC 3.1.1.13]
  119410885: caspase-1-like [K01370; EC 3.4.22.36]
  arg1 (119424224): arginase-1 [K01476; EC 3.5.3.1]
  arg2 (119427469): arginase-2, mitochondrial [K01476; EC 3.5.3.1]
  odc1 (119427639): ornithine decarboxylase [K01581; EC 4.1.1.17]
  casp3b (119408300): caspase-3b [K02187; EC 3.4.22.56]
  casp3a (119422562): caspase-3a [K02187; EC 3.4.22.56]
  pros1 (119422557): protein S [K03908]
  119412729: complement C1q subcomponent subunit A [K03986]
  119412731: complement C1q subcomponent subunit B [K03987]
  119412730: complement C1q subcomponent subunit C [K03988]
  ptger2a (119429020): prostaglandin E receptor 2 [K04259]
  119413228: prostaglandin E2 receptor EP4 subtype-like [K04261]
  119429524: prostaglandin E2 receptor EP4 subtype-like [K04261]
  119410497: P2Y purinoceptor 2 [K04269]
  119411520: P2Y purinoceptor 6 [K04272]
  s1pr1 (119407615): sphingosine 1-phosphate receptor 1 [K04288]
  p2ry12 (119410893): P2Y purinoceptor 12 [K04298]
  map2k1 (119416306): dual specificity mitogen-activated protein kinase kinase 1 [K04368; EC 2.7.12.2]
  map2k2a (119407953): dual specificity mitogen-activated protein kinase kinase 2a [K04369; EC 2.7.12.2]
  mapk1 (119413751): mitogen-activated protein kinase 1 [K04371; EC 2.7.11.24]
  mapk3 (119421578): mitogen-activated protein kinase 3 isoform X1 [K04371; EC 2.7.11.24]
  119421630: ras-related C3 botulinum toxin substrate 1 [K04392]
  119423806: ras-related C3 botulinum toxin substrate 1-like [K04392]
  119423916: ras-related C3 botulinum toxin substrate 1 [K04392]
  119423917: ras-related C3 botulinum toxin substrate 1-like [K04392]
  casp7 (119423641): caspase-7 [K04397; EC 3.4.22.60]
  casp17 (119424442): caspase-3 [K04397; EC 3.4.22.60]
  119411077: adapter molecule crk [K04438]
  119419891: adapter molecule crk-like [K04438]
  crkl (119424345): crk-like protein [K04438]
  mapk14b (119411666): mitogen-activated protein kinase 14B isoform X1 [K04441; EC 2.7.11.24]
  mapk12a (119415605): mitogen-activated protein kinase 12 [K04441; EC 2.7.11.24]
  mapk14a (119417639): mitogen-activated protein kinase 14A isoform X1 [K04441; EC 2.7.11.24]
  mapk13 (119417725): mitogen-activated protein kinase 13 [K04441; EC 2.7.11.24]
  zgc:171775 (119417736): STKc_p38 domain-containing protein [K04441; EC 2.7.11.24]
  mapk11 (119428581): mitogen-activated protein kinase 11 [K04441; EC 2.7.11.24]
  mapk12b (119428582): mitogen-activated protein kinase 12b [K04441; EC 2.7.11.24]
  mapkapk2a (119411956): MAP kinase-activated protein kinase 2 [K04443; EC 2.7.11.1]
  119409551: nuclear factor of activated T-cells, cytoplasmic 1 [K04446]
  nfatc1 (119425804): nuclear factor of activated T-cells, cytoplasmic 1 [K04446]
  jak2b (119413217): tyrosine-protein kinase JAK2 isoform X1 [K04447; EC 2.7.10.2]
  119424606: tyrosine-protein kinase JAK2 isoform X1 [K04447; EC 2.7.10.2]
  dusp7 (119411840): dual specificity protein phosphatase 7 [K04459; EC 3.1.3.16, 3.1.3.48]
  dusp2 (119413256): dual specificity protein phosphatase 2 [K04459; EC 3.1.3.16, 3.1.3.48]
  119416214: dual specificity protein phosphatase 8 [K04459; EC 3.1.3.16, 3.1.3.48]
  119416787: dual specificity protein phosphatase 7 [K04459; EC 3.1.3.16, 3.1.3.48]
  si:ch211-195b15.8 (119422030): dual specificity protein phosphatase 16 [K04459; EC 3.1.3.16, 3.1.3.48]
  dusp5 (119422903): dual specificity protein phosphatase 5 [K04459; EC 3.1.3.16, 3.1.3.48]
  119424569: dual specificity protein phosphatase 4 [K04459; EC 3.1.3.16, 3.1.3.48]
  dusp16 (119427974): dual specificity protein phosphatase 16 [K04459; EC 3.1.3.16, 3.1.3.48]
  ppardb (119417636): peroxisome proliferator-activated receptor delta b [K04504]
  camk2d1 (119407951): calcium/calmodulin-dependent protein kinase type II delta 1 chain [K04515; EC 2.7.11.17]
  camk2g2 (119413111): calcium/calmodulin-dependent protein kinase type II subunit gamma isoform X1 [K04515; EC 2.7.11.17]
  camk2b1 (119413809): calcium/calmodulin-dependent protein kinase (CaM kinase) II beta 1 isoform X1 [K04515; EC 2.7.11.17]
  camk2a (119420360): calcium/calmodulin-dependent protein kinase type II subunit alpha [K04515; EC 2.7.11.17]
  119424051: calcium/calmodulin-dependent protein kinase type II subunit gamma isoform X1 [K04515; EC 2.7.11.17]
  119425070: calcium/calmodulin-dependent protein kinase type II subunit beta [K04515; EC 2.7.11.17]
  camk2d2 (119430807): calcium/calmodulin-dependent protein kinase type II delta 2 chain [K04515; EC 2.7.11.17]
  119412850: low-density lipoprotein receptor-related protein 1 [K04550]
  119417620: low-density lipoprotein receptor-related protein 1 [K04550]
  119425624: adhesion G protein-coupled receptor B1 [K04596]
  sphk2 (119409722): sphingosine kinase 2 [K04718; EC 2.7.1.91]
  119422178: sphingosine kinase 1 [K04718; EC 2.7.1.91]
  119423195: sphingosine kinase 1 [K04718; EC 2.7.1.91]
  epor (119422073): erythropoietin receptor [K05079]
  119410806: tyrosine-protein kinase receptor UFO [K05115; EC 2.7.10.1]
  tyro3 (119427217): tyrosine-protein kinase receptor TYRO3 [K05116; EC 2.7.10.1]
  mertka (119411467): tyrosine-protein kinase Mer [K05117; EC 2.7.10.1]
  epoa (119410957): erythropoietin [K05437]
  il10 (119411969): interleukin 10 [K05443]
  gas6 (119422682): growth arrest-specific 6 [K05464]
  abca7 (119407681): ATP-binding cassette, subfamily A (ABC1), member 1 [K05641]
  abca1b (119408377): ATP-binding cassette, subfamily A (ABC1), member 1 [K05641]
  119422387: ATP-binding cassette, subfamily A (ABC1), member 1 [K05641]
  119426037: ATP-binding cassette, subfamily A (ABC1), member 1 [K05641]
  ptpn6 (119409702): tyrosine-protein phosphatase non-receptor type 6 [K05697; EC 3.1.3.48]
  119409504: focal adhesion kinase 1 [K05725; EC 2.7.10.2]
  ptk2aa (119425991): protein tyrosine kinase 2aa [K05725; EC 2.7.10.2]
  bcar1 (119415890): breast cancer anti-estrogen resistance 1 [K05726]
  119414139: sarcoplasmic/endoplasmic reticulum calcium ATPase 2 [K05853; EC 7.2.2.10]
  119420323: sarcoplasmic/endoplasmic reticulum calcium ATPase 3 [K05853; EC 7.2.2.10]
  atp2a1 (119421576): sarcoplasmic/endoplasmic reticulum calcium ATPase 1 [K05853; EC 7.2.2.10]
  atp2a1l (119423990): ATPase sarcoplasmic/endoplasmic reticulum Ca2+ transporting 1, like isoform X1 [K05853; EC 7.2.2.10]
  atp2a2b (119424447): sarcoplasmic/endoplasmic reticulum calcium ATPase 2b [K05853; EC 7.2.2.10]
  creb1b (119418938): cyclic AMP-responsive element-binding protein 1b [K05870]
  119428635: cyclic AMP-responsive element-binding protein 1 [K05870]
  adam17b (119418690): disintegrin and metalloproteinase domain-containing protein 17 [K06059; EC 3.4.24.86]
  adam17a (119427330): disintegrin and metalloproteinase domain-containing protein 17a [K06059; EC 3.4.24.86]
  pla2g15 (119416158): group XV phospholipase A2 [K06129; EC 3.1.1.5]
  cd36 (119428249): platelet glycoprotein 4 [K06259]
  pecam1a (119421121): platelet endothelial cell adhesion molecule [K06471]
  pecam1b (119422705): platelet endothelial cell adhesion molecule [K06471]
  itgav (119419410): integrin alpha-V [K06487]
  119421897: integrin beta-3 [K06493]
  119423638: integrin beta-3 [K06493]
  bsg (119430718): basigin isoform X1 [K06535]
  itgb5 (119419459): integrin beta 5 [K06588]
  si:ch1073-396h14.1 (119407429): disintegrin and metalloproteinase domain-containing protein 10 [K06704; EC 3.4.24.81]
  119416346: disintegrin and metalloproteinase domain-containing protein 10 isoform X1 [K06704; EC 3.4.24.81]
  adam10a (119422316): disintegrin and metalloproteinase domain-containing protein 10 [K06704; EC 3.4.24.81]
  119409662: sialic acid binding Ig-like lectin 10 [K06749]
  adam9a (119412982): disintegrin and metalloproteinase domain-containing protein 9 [K06834; EC 3.4.24.-]
  adam9b (119423718): disintegrin and metalloproteinase domain-containing protein 9 [K06834; EC 3.4.24.-]
  ptpn11b (119417149): tyrosine-protein phosphatase non-receptor type 11b [K07293; EC 3.1.3.48]
  ptpn11a (119424655): tyrosine-protein phosphatase non-receptor type 11 [K07293; EC 3.1.3.48]
  slc2a1b (119411771): MFS transporter, SP family, solute carrier family 2 (facilitated glucose transporter), member 1 [K07299]
  119429329: MFS transporter, SP family, solute carrier family 2 (facilitated glucose transporter), member 1 [K07299]
  119413771: ras-related protein Rab-14 [K07881]
  119413772: ras-related protein Rab-14-like [K07881]
  rab14l (119424927): RAB14, member RAS oncogene family, like [K07881]
  rab5ab (119409622): RAB5A, member RAS oncogene family, b [K07887]
  rab5aa (119425663): RAB5A, member RAS oncogene family, a [K07887]
  rab5b (119418932): ras-related protein Rab-5B [K07888]
  rab5c (119421383): ras-related protein Rab-5C [K07889]
  119423665: ras-related protein Rab-5C [K07889]
  rab7a (119411715): ras-related protein Rab-7a [K07897; EC 3.6.5.2]
  si:dkey-13a21.4 (119411737): ras-related protein rab7 [K07897; EC 3.6.5.2]
  119412539: ras-related protein rab7 [K07897; EC 3.6.5.2]
  119419793: Ras-related protein Rab-17 [K07909]
  calr (119407835): calreticulin [K08057]
  calr3b (119414727): calreticulin 3b [K08057]
  slc16a1a (119412447): monocarboxylate transporter 1a [K08179]
  119417428: monocarboxylate transporter 1 [K08179]
  hif1al (119410788): hypoxia inducible factor 1 subunit alpha, like [K08268]
  hif1aa (119427312): hypoxia inducible factor 1 subunit alpha a [K08268]
  si:dkey-165a24.9 (119411576): G protein-coupled receptor 132 [K08426]
  gpr132b (119417969): G protein-coupled receptor 132 [K08426]
  rxrbb (119409460): retinoic acid receptor RXR-beta-B isoform X1 [K08524]
  rxraa (119424713): retinoic acid receptor RXR-alpha-A [K08524]
  pparg (119411830): LOW QUALITY PROTEIN: peroxisome proliferator-activated receptor gamma [K08530]
  nr1h3 (119430236): oxysterols receptor LXR-alpha [K08536]
  cpt1b (119415668): carnitine O-palmitoyltransferase 1, muscle isoform isoform X1 [K08765; EC 2.3.1.21]
  cpt1ab (119416209): carnitine O-palmitoyltransferase 1, liver isoform [K08765; EC 2.3.1.21]
  119421467: carnitine O-palmitoyltransferase 1, liver isoform [K08765; EC 2.3.1.21]
  119423966: carnitine O-palmitoyltransferase 1, liver isoform isoform X1 [K08765; EC 2.3.1.21]
  arnt (119410007): aryl hydrocarbon receptor nuclear translocator isoform X1 [K09097]
  pbx1a (119415091): pre-B-cell leukemia homeobox 1a isoform X1 [K09355]
  119430680: pre-B-cell leukemia transcription factor 1 isoform X1 [K09355]
  cebpb (119416732): CCAAT\/enhancer-binding protein beta [K10048]
  ch25hl3 (119414095): cholesterol 25-hydroxylase-like protein [K10223; EC 1.14.99.38]
  ch25hl1.1 (119416436): cholesterol 25-hydroxylase-like protein 1, member 1 [K10223; EC 1.14.99.38]
  ch25hl1.2 (119416438): cholesterol 25-hydroxylase-like protein 1, member 2 [K10223; EC 1.14.99.38]
  ch25h (119423881): cholesterol 25-hydroxylase-like protein [K10223; EC 1.14.99.38]
  ch25hl2 (119424452): cholesterol 25-hydroxylase-like protein 2 [K10223; EC 1.14.99.38]
  sirt1 (119417560): NAD-dependent protein deacetylase sirtuin-1 [K11411; EC 2.3.1.286]
  ptgs2b (119430565): prostaglandin G\/H synthase 2 [K11987; EC 1.14.99.1]
  119425793: engulfment and cell motility protein 1 [K12366]
  sgk2b (119410064): serine\/threonine-protein kinase Sgk2b [K13302; EC 2.7.11.1]
  sgk1 (119418529): serine\/threonine-protein kinase Sgk1 isoform X1 [K13302; EC 2.7.11.1]
  si:ch211-195b13.1 (119425651): STKc_SGK domain-containing protein [K13302; EC 2.7.11.1]
  tgfb1a (119411428): transforming growth factor, beta 1a [K13375]
  dock1 (119424041): dedicator of cytokinesis protein 1 [K13708]
  atp8a2 (119426895): phospholipid-transporting ATPase IB [K14802; EC 7.6.2.1]
  pla2g6 (119422946): 85\/88 kDa calcium-independent phospholipase A2 [K16343; EC 3.1.1.4]
  thbs1b (119418329): thrombospondin 1 [K16857]
  119427410: thrombospondin 1 [K16857]
  mfge8b (119415403): milk fat globule EGF and factor V/VIII domain containing b [K17253]
  119429510: lactadherin isoform X1 [K17253]
  119411871: nuclear factor of activated T-cells, cytoplasmic 2-like [K17332]
  nfatc2a (119416700): nuclear factor of activated T-cells, cytoplasmic 2 [K17332]
  nfatc3a (119423318): nuclear factor of activated T-cells, cytoplasmic 3 [K17333]
  nfatc4 (119414789): nuclear factor of activated T-cells, cytoplasmic 4 [K17334]
  119418616: DNA (cytosine-5)-methyltransferase 3A [K17398; EC 2.1.1.37]
  dnmt3ab (119427585): DNA (cytosine-5)-methyltransferase 3A [K17398; EC 2.1.1.37]
  stab2 (119428424): stabilin-2 [K19013]
  stab1 (119412052): stabilin-1 [K19020]
  ano5a (119416328): anoctamin-5 [K19480]
  ano5b (119427738): anoctamin-5 [K19480]
  ano3 (119416469): anoctamin-3 [K19498]
  119428337: anoctamin-4 [K19499]
  ano6 (119428208): anoctamin-6 [K19500]
  ano7 (119410992): anoctamin-7 [K19501]
  ano11 (119417136): anoctamin-7 [K19501]
  ano9b (119430197): anoctamin-9 [K19503]
  tgfbrap1 (119422531): vacuolar protein sorting-associated protein 3 [K20177]
  vps8 (119420804): vacuolar protein sorting-associated protein 8 [K20178]
  vps11 (119420227): vacuolar protein sorting-associated protein 11 [K20179]
  vps16 (119428870): vacuolar protein sorting-associated protein 16 [K20180]
  vps18 (119418107): vacuolar protein sorting-associated protein 18 [K20181]
  vps33a (119413489): vacuolar protein sorting-associated protein 33A [K20182]
  vps39 (119427761): Vam6/Vps39-like protein vacuolar protein sorting-associated protein 39 [K20183]
  vps41 (119426754): vacuolar protein sorting-associated protein 41 [K20184]
  119417181: PTB domain-containing engulfment adapter protein 1 [K23285]
  gulp1a (119418998): PTB domain-containing engulfment adapter protein 1 [K23285]
  slc66a1 (119417147): solute carrier family 66 (lysosomal lysine-arginine transporter), member 1 [K23678]
  megf11 (119416450): multiple epidermal growth factor-like domains protein 10/11 [K24068]
  119425087: multiple epidermal growth factor-like domains protein 10/11 [K24068]
  scarf1 (119410582): scavenger receptor class F member 1 [K24318]
  xkr7a (119416734): XK-related protein 7 [K26811]
  119416754: XK-related protein 7 [K26811]
  xkr9 (119426412): XK-related protein 9 [K26814]
  atp11c (119408897): phospholipid-transporting ATPase IG [K26934; EC 7.6.2.1]
  119419249: probable phospholipid-transporting ATPase IH [K26934; EC 7.6.2.1]
  atp11a (119429030): probable phospholipid-transporting ATPase IH [K26934; EC 7.6.2.1]
  atp11b (119430523): phospholipid-transporting ATPase IF [K26934; EC 7.6.2.1]
  cdc50c (119419259): cell cycle control protein 50 [K26935]
  119427500: cell cycle control protein 50 [K26935]
  tmem30b (119427791): cell cycle control protein 50 [K26935]
